L-leucine biosynthesis in Thalassococcus halodurans

Class: Amino-acid biosynthesis. Proteins placed by automatic annotation (unreviewed entries).

Sub-pathway: L-leucine from 3-methyl-2-oxobutanoate
Step 1 of 4: 2-isopropylmalate synthase (EC 2.3.3.13). Genes: leuA (SAMN04488045_2951, A0A1H6AHI8)
  3-methyl-2-oxobutanoate + acetyl-CoA + H2O = (2S)-2-isopropylmalate + CoA + H(+) [RHEA:21524]
Step 2 of 4: 3-isopropylmalate dehydratase (EC 4.2.1.33). Genes: leuC (SAMN04488045_2322, A0A1H5YYT9), leuD (SAMN04488045_2321, A0A1H5YYZ2)
  (2R,3S)-3-isopropylmalate = (2S)-2-isopropylmalate [RHEA:32287]
Step 3 of 4: 3-isopropylmalate dehydrogenase (EC 1.1.1.85). Genes: leuB (SAMN04488045_2316, A0A1H5YZX2)
  (2R,3S)-3-isopropylmalate + NAD(+) = 4-methyl-2-oxopentanoate + CO2 + NADH [RHEA:32271]
Step 4 of 4: branched-chain-amino-acid transaminase (EC 2.6.1.42). Genes: ilvE (SAMN04488045_2170, A0A1H5YP34)
  L-isoleucine + 2-oxoglutarate = (S)-3-methyl-2-oxopentanoate + L-glutamate [RHEA:24801]
  L-leucine + 2-oxoglutarate = 4-methyl-2-oxopentanoate + L-glutamate [RHEA:18321]
  L-valine + 2-oxoglutarate = 3-methyl-2-oxobutanoate + L-glutamate [RHEA:24813]
